Tetrahydrofolate biosynthesis in Neisseria animaloris

Class: Cofactor biosynthesis. Proteins placed by automatic annotation (unreviewed entries).

Sub-pathway: 2-amino-4-hydroxy-6-hydroxymethyl-7,8-dihydropteridine diphosphate from 7,8-dihydroneopterin triphosphate
Step 3 of 4: dihydroneopterin aldolase (EC 4.1.2.25); 7,8-dihydroneopterin epimerase (EC 5.1.99.8). Genes: folB (NCTC12227_00612, A0A448UAH8)
  7,8-dihydroneopterin = 6-hydroxymethyl-7,8-dihydropterin + glycolaldehyde [RHEA:10540]
  7,8-dihydroneopterin = 7,8-dihydromonapterin [RHEA:45328]

Sub-pathway: 7,8-dihydrofolate from 2-amino-4-hydroxy-6-hydroxymethyl-7,8-dihydropteridine diphosphate and 4-aminobenzoate
Step 1 of 2: dihydropteroate synthase (EC 2.5.1.15). Genes: dhpS (NCTC12227_01206, A0A1X3CHI0)
  (7,8-dihydropterin-6-yl)methyl diphosphate + 4-aminobenzoate = 7,8-dihydropteroate + diphosphate [RHEA:19949]
Step 2 of 2: tetrahydrofolate synthase (EC 6.3.2.17); dihydrofolate synthase (EC 6.3.2.12). Genes: folC (NCTC12227_00582, A0A3S4YQA2)
  (6S)-5,6,7,8-tetrahydrofolyl-(gamma-L-Glu)(n) + L-glutamate + ATP = (6S)-5,6,7,8-tetrahydrofolyl-(gamma-L-Glu)(n+1) + ADP + phosphate + H(+) [RHEA:10580]
  7,8-dihydropteroate + L-glutamate + ATP = 7,8-dihydrofolate + ADP + phosphate + H(+) [RHEA:23584]
  10-formyltetrahydrofolyl-(gamma-L-Glu)(n) + L-glutamate + ATP = 10-formyltetrahydrofolyl-(gamma-L-Glu)(n+1) + ADP + phosphate + H(+) [RHEA:51904]
  (6R)-5,10-methylenetetrahydrofolyl-(gamma-L-Glu)(n) + L-glutamate + ATP = (6R)-5,10-methylenetetrahydrofolyl-(gamma-L-Glu)(n+1) + ADP + phosphate + H(+) [RHEA:51912]

Sub-pathway: 5,6,7,8-tetrahydrofolate from 7,8-dihydrofolate
Step 1 of 1: dihydrofolate reductase (EC 1.5.1.3). Genes: folA (NCTC12227_02001, A0A448UE92)
  (6S)-5,6,7,8-tetrahydrofolate + NADP(+) = 7,8-dihydrofolate + NADPH + H(+) [RHEA:15009]

Not placed at a step:
Other members. Genes: folK (NCTC12227_00637, A0A448UAH7)
